pelargonidin conjugates biosynthesis

Organism: Panicum hallii
Source: PhalliiCyc enzyme list, placed on PMN pathways by enzyme name (computationally predicted pathway/genome database)

Reactions in order:
1. UDP-β-L-rhamnose + pelargonidin-3-O-β-D-glucoside => pelargonidin-3-O-rutinoside + UDP + H+ (EC 2.4.1.-; RXN-7830)
   no enzyme is linked to this step in the database
2. UDP-α-D-glucose + pelargonidin-3-O-rutinoside => pelargonidin-3-O-rutinoside-5-O-β-D-glucoside + UDP + H+ (EC 2.4.1.116; RXN-7832)
   no enzyme is linked to this step in the database
3. pelargonidin-3-O-β-D-glucoside + UDP-α-D-glucose => pelargonidin-3,5-di-O-β-D-glucoside + UDP (EC 2.4.1; RXN-7828)
   no enzyme is linked to this step in the database
4. pelargonidin-3-O-β-D-glucoside + malonyl-CoA => pelargonidin-3-O-(6-O-malonyl-β-D-glucoside) + coenzyme A (EC 2.3.1.171; RXN-7834)
   no enzyme is linked to this step in the database
5. pelargonidin-3-O-β-D-glucoside + (E)-caffeoyl-CoA => pelargonidin 3-O-β-D-caffeoylglucoside + pelargonidin 3-O-β-D-caffeoylglucoside + coenzyme A (EC 2.3.1; RXN-7997)
   enzyme: pelargonidin 3-O-glucoside 6''-O-caffeoyltransferase, encoded by Pahal.4G328900
6. (E)-4-coumaroyl-CoA + pelargonidin-3-O-β-D-glucoside => pelargonidin 3-O-β-D-p-coumaroylglucoside + coenzyme A (EC 2.3.1.-; RXN-7998)
   enzyme: pelargonidin 3-O-glucoside 6''-O-p-coumaroyltransferase, encoded by Pahal.4G328900

Genes (1): Pahal.4G328900

Identifier: PWY-5139
Pathway class: Anthocyanin Biosynthesis
Part of: superpathway of anthocyanin biosynthesis (from pelargonidin 3-O-glucoside)
Linked pathways: pelargonidin-3,5-di-O-β-D-glucoside -> salvianin biosynthesis
Expected taxonomic range: Magnoliopsida
Expected taxonomic range: Magnoliopsida
References: PMID 10066805, 10845463, 12481098, 11905966, 751641, 680134

Summary (from the reference record of this pathway):
General background: Anthocyanins are produced in two distinguished sets of reactions, the first one (early-stage) leading to the first stable anthocyanidin, i.e. anthocyanidin-3-O-glucosides (anthocyanin biosynthesis) and the second one (late-stage) comprising further modification of those compounds such as glycosylation, acylation and methylation (this pathway). These late-stage reactions are concerned with fine adjustment for a variety of floral color which is diverse and less understood than the steps involved in the early-stage reactions [PMID 10066805] [PMID 10845463]. The decoration of pelargonidin (this pathway) is typical for a variety of plants such as Perilla frutescens, Verbena hybrida, Silene dioica [PMID 10066805] and Dahlia variabilis [PMID 12481098]. Many of the above mentioned plants are characterized by anthocyanins that are intermediately 5-O-glucosylated. About the pathway: All the modifications of the anthocyanidin-3-O-glucosides contribute to the stability of the anthocyanins and/or the refinement of the colors which appear in flowers and fruits. The 5-O-glucosylation of anthocyanidin-3-O-glucosides, catalyzed by the anthocyanin 5-O-glucosyltransferase (5-GT) does not significantly change the color of anthocyanins but is important for further modification of anthocyanin molecules [PMID 11905966] [PMID 10066805]. It has been discussed that these modifications increase the stability and color variation towards purple hues by inter- and intramolecular stacking of the anthocyanins with polyphenols. A significant contribution to intensification of color and color shift towards blue is accomplished by aromatic acylation with hydroxycinnamic acids of the anthocyanin molecules due to a bathochromic shift. The enzyme catalyzing this step, anthocyanin 3-O-glucoside-6"-O-acyltransferase has been characterized in Perilla frutescens [PMID 10845463]. The exact metabolic succession of aromatic acylation (C-ring 3-position, A-ring 5-position) of the anthocyanin glucosides (mono-, diglucoside) is not known and may depend on the species involved (compare salvianin biosynthesis and gentiodelphin biosynthesis). The other type of acylation that commonly contributes to furnish anthocyanins and many other secondary metabolites, i.e. aliphatic acylation, such as malonylation is thought to enhance pigment solubility in water, protect the anthocyanins from enzymatic degradation and facilitates the uptake of anthocyanins into vacuoles. The malonylation of anthocyanins, for instance catalyzed by the anthocyanidin 3-O-glucoside-6"-O-malonyltransferase [PMID 12481098] generally occurs under strict regiocontrol during the late stage of their biosynthesis. Other modifications of the anthocyanins involve further glycosylations catalyzed by anthocyanidin 3-O-glucoside-6"-O-rhamnosyltransferase and anthocyanidin 3-O-rutinoside-5-O-glucosyltransferase [PMID 751641]. Rhamnosylation appears to be a frequent step altering the structure of compounds and the nucleoside has been shown to be produced in plants, e.g. in red campion [PMID 680134].
